Retinol metabolism in Panthera pardus
Subsystem of 9691 (GEMsforTrophicLevels), a genome-scale metabolic model of Panthera pardus. It holds 83 reactions and 96 genes.

- NADP+ + retinol -> H+ + NADPH + retinal in the endoplasmic reticulum. NADP-Retinol Dehydrogenase (EC 1.1.1.300), encoded by DHRS3 or RDH11 or RDH12 or RDH8 or DHRS9 or RDH10.
- H2O + NAD+ + retinal -> 2 H+ + NADH + retinoate in the endoplasmic reticulum. Retinal:NAD+ Oxidoreductase (EC 1.2.1.36), encoded by ALDH1A2 or ALDH1A1.
- H+ + NADPH + O2 + retinoate -> 18-hydroxy-all-trans-retinoate + H2O + NADP+ in the endoplasmic reticulum. HMR_6658 (EC 1.14.14.1), encoded by CYP2J2 or CYP2D6 or CYP4F140 or CYP19A1 or CYP2S1 or CYP1B1 or CYP2E1 or CYP4X1 or CYP2A13 or CYP1A1 or CYP1A2 or CYP2A25 or CYP2F1 or ENSPPRG00000010396 or CYP3A132 or CYP3A131 or CYP2B6 or CYP2U1 or CYP4B1. PMID 12091498, 10823918.
- 9-cis-retinoate <-> retinoate in the endoplasmic reticulum. HMR_6660, no gene assigned. PMID 9647871.
- 13-cis-retinoate <-> retinoate in the endoplasmic reticulum. HMR_6662, no gene assigned. PMID 9647871.
- 13-cis-retinal + H2O + NAD+ <-> 2 H+ + NADH + retinoate in the endoplasmic reticulum. HMR_6674 (EC 1.2.1.36), encoded by ALDH1A2 or ALDH1A1. PMID 10559215.
- H+ + NADPH + O2 + retinoate -> 4-hydroxy-all-trans-retinoate + H2O + NADP+ in the endoplasmic reticulum. HMR_6701 (EC 1.14.-.-), encoded by CYP26A1.
- 4-hydroxy-all-trans-retinoate + H+ + NADPH + O2 -> 4-oxo-all-trans-retinoate + 2 H2O + NADP+ in the endoplasmic reticulum. HMR_6703 (EC 1.14.-.-), encoded by CYP26B1.
- 4-hydroxy-all-trans-retinoate + UDP-glucuronate -> H+ + rac-4-hydroxy-4-O-(beta-D-glucuronide)-all-trans-retinoate + UDP in the endoplasmic reticulum. HMR_6705 (EC 2.4.1.17), encoded by ENSPPRG00000001984 or LOC109264873 or ENSPPRG00000004855 or LOC109260106 or LOC109267707 or LOC109267657 or LOC109278177.
- H+ + NADPH + O2 + retinal -> 4-OH-retinal + H2O + NADP+ in the endoplasmic reticulum. HMR_6649 (EC 1.14.14.1), encoded by CYP1A2. PMID 9647871.
- retinal -> 9-cis-retinal in the endoplasmic reticulum. HMR_6650, encoded by RBP1 or RBP2. PMID 9647871.
- 9-cis-retinal + H2O + NAD+ <-> 9-cis-retinoate + 2 H+ + NADH in the endoplasmic reticulum. HMR_6652 (EC 1.2.1.36), encoded by ALDH1A2 or ALDH1A1. PMID 11007799, 11279029, 10559215.
- 9-cis-retinoate + NADPH + O2 -> 4-oxo-9-cis-retinoate + H+ + H2O + NADP+ in the endoplasmic reticulum. HMR_6665 (EC 1.14.-.-), encoded by CYP26B1. PMID 12091498, 10823918.
- 4-oxo-9-cis-retinoate + UDP-glucuronate -> 4-oxo-9-cis-retinoyl-beta-glucuronide + UDP in the endoplasmic reticulum. HMR_6669 (EC 2.4.1.17), encoded by ENSPPRG00000001984 or LOC109264873 or ENSPPRG00000004855 or LOC109260106 or LOC109267707 or LOC109267657 or LOC109278177. PMID 8295481.
- 9-cis-retinoate + UDP-glucuronate -> 9-cis-retinoyl-beta-D-glucuronide + UDP in the endoplasmic reticulum. HMR_6667 (EC 2.4.1.17), encoded by ENSPPRG00000001984 or LOC109264873 or ENSPPRG00000004855 or LOC109260106 or LOC109267707 or LOC109267657 or LOC109278177. PMID 8295481.
- 9-cis-retinal + H+ + NADPH + O2 -> 4-OH-9-cis-retinal + H2O + NADP+ in the endoplasmic reticulum. HMR_6654 (EC 1.14.14.1), encoded by CYP1A2. PMID 9647871.
- 4-OH-9-cis-retinal + H+ + NADPH + O2 -> 4-oxo-9-cis-retinal + 2 H2O + NADP+ in the endoplasmic reticulum. HMR_6656 (EC 1.14.14.1), encoded by CYP1A2.
- 13-cis-retinal <-> retinal in the endoplasmic reticulum. HMR_6673, no gene assigned. PMID 9647871.
- NAD+ + retinol -> H+ + NADH + retinal in the endoplasmic reticulum. Alcohol Dehydrogenase (EC 1.1.1.1, 1.1.1.105), encoded by SDR16C5 or ADHFE1 or LOC109247202 or ENSPPRG00000012314 or ADH4 or HSD17B6 or ADH5 or RDH5.
- H+ + NADPH + O2 + retinol -> 4-hydroxyvitamin A1 + H2O + NADP+ in the endoplasmic reticulum. HMR_6642 (EC 1.14.-.-), encoded by CYP26B1. PMID 9581846.
- 9-cis-retinal + H+ + NADH <-> 9-cis-retinol + NAD+ in the cytosol. HMR_6644 (EC 1.1.1.105), encoded by SDR16C5 or RBP3 or LOC109254998 or ENSPPRG00000012314 or RDH16 or HSD17B6 or RLBP1 or RDH5.
- 9-cis-retinal + H+ + NADPH + O2 -> 4-OH-9-cis-retinal + H2O + NADP+ in the cytosol. HMR_6653 (EC 1.14.14.1), encoded by CYP1A2. PMID 9647871.
- 4-OH-9-cis-retinal + H+ + NADPH + O2 -> 4-oxo-9-cis-retinal + 2 H2O + NADP+ in the cytosol. HMR_6655 (EC 1.14.14.1), encoded by CYP1A2.
- 9,13-cis-retinoate <-> 9-cis-retinoate in the cytosol. HMR_6663 (EC 5.-.-.-), no gene assigned. PMID 9380738.
- 9-cis-retinoate <-> retinoate in the cytosol. HMR_6659, no gene assigned. PMID 9647871.
- H+ + NADPH + O2 + retinoate -> 18-hydroxy-all-trans-retinoate + H2O + NADP+ in the cytosol. HMR_6657 (EC 1.14.14.1), encoded by CYP2J2 or CYP2D6 or CYP4F140 or CYP19A1 or CYP2S1 or CYP1B1 or CYP2E1 or CYP4X1 or CYP2A13 or CYP1A1 or CYP1A2 or CYP2A25 or CYP2F1 or ENSPPRG00000010396 or CYP3A132 or CYP3A131 or CYP2B6 or CYP2U1 or CYP4B1. PMID 12091498, 10823918.
- H+ + NADPH + O2 + retinoate -> 4-hydroxy-all-trans-retinoate + H2O + NADP+ in the cytosol. HMR_6700 (EC 1.14.-.-), encoded by CYP26A1.
- 4-hydroxy-all-trans-retinoate + H+ + NADPH + O2 -> 4-oxo-all-trans-retinoate + 2 H2O + NADP+ in the cytosol. HMR_6702 (EC 1.14.-.-), encoded by CYP26B1.
- 4-hydroxy-all-trans-retinoate + UDP-glucuronate -> H+ + rac-4-hydroxy-4-O-(beta-D-glucuronide)-all-trans-retinoate + UDP in the cytosol. HMR_6704 (EC 2.4.1.17), encoded by ENSPPRG00000001984 or LOC109264873 or ENSPPRG00000004855 or LOC109260106 or LOC109267707 or LOC109267657 or LOC109278177.
- 2 H+ + NADPH + retinoate <-> H2O + NADP+ + retinal in the cytosol. HMR_8698, no gene assigned.
- H2O + NAD+ + retinal -> 2 H+ + NADH + retinoate in the cytosol. HMR_6646 (EC 1.2.1.36), encoded by ALDH1A2 or ALDH1A1.
- H+ + NADPH + O2 + retinoate -> 4-hydroxyretinoic acid + H2O + NADP+ in the cytosol. HMR_8700, encoded by CYP2J2.
- O2 + 2 retinoate -> 2 4-oxo-13-cis-retinoate in the cytosol. HMR_8703, no gene assigned.
- 13-cis-oxo-retinoate <-> 4-oxo-13-cis-retinoate in the cytosol. HMR_8704, no gene assigned.
- ATP + CoA + retinoate -> AMP + PPi + retinoyl-CoA in the cytosol. HMR_8712, no gene assigned.
- H+ + NADPH + O2 + retinal -> 4-OH-retinal + H2O + NADP+ in the cytosol. HMR_6648 (EC 1.14.14.1), encoded by CYP1A2. PMID 9647871.
- retinal -> 11-cis-retinal in the cytosol. HMR_6651, encoded by RBP1 or RBP2.
- 11-cis-retinal + H+ + NADH <-> 11-cis-retinol + NAD+ in the cytosol. HMR_6638 (EC 1.1.1.105), encoded by SDR16C5 or RBP3 or LOC109254998 or ENSPPRG00000012314 or RDH16 or HSD17B6 or RLBP1 or RDH5.
- 11-cis-retinol + PC-LD pool -> 1-lysolecithin pool + retinyl-ester in the cytosol. HMR_6639 (EC 2.3.1.135, 2.3.1.75), encoded by AWAT1 or AWAT2 or DGAT1 or LRAT or DGAT2 or RBP1 or RBP2.
- H2O + retinyl-ester -> H+ + retinol + fatty acid pool in the cytosol. HMR_6636 (EC 3.1.1.1, 3.1.1.3), encoded by PNLIP or PNLIPRP3 or PNPLA2 or LIPE or AADAC or PNPLA4 or RBP4 or PNPLA3 or LIPG or CES2 or LIPC or CES3 or CEL or DAGLB or LOC109255386 or PNLIPRP1 or DAGLA or LOC109272948 or CES5A.
- NADP+ + retinol -> H+ + NADPH + retinal in the cytosol. HMR_6630 (EC 1.1.1.300), encoded by DHRS3 or RDH11 or RDH12 or RDH8 or DHRS9 or RDH10.
- 13-cis-retinal <-> retinal in the cytosol. HMR 6672, no gene assigned. PMID 9647871.
- APE + H+ + H2O <-> PE-LD pool + retinal in the cytosol. HMR_6690, no gene assigned.
- A2PE-H2 + H2O <-> APE + H+ + retinal in the cytosol. HMR_6691, no gene assigned.
- 9-cis-retinal <-> retinal in the cytosol. HMR_8702, no gene assigned.
- NAD+ + retinol -> H+ + NADH + retinal in the cytosol. HMR_6631 (EC 1.1.1.1, 1.1.1.105), encoded by SDR16C5 or ADHFE1 or LOC109247202 or ENSPPRG00000012314 or ADH4 or HSD17B6 or ADH5 or RDH5.
- NADPH + O2 + retinol -> 4-oxoretinol + H+ + H2O + NADP+ in the cytosol. HMR_6634 (EC 1.14.-.-), encoded by CYP26A1.
- PC-LD pool + retinol -> 1-lysolecithin pool + retinyl-ester in the cytosol. HMR_6635 (EC 2.3.1.135, 2.3.1.75), encoded by AWAT1 or AWAT2 or DGAT1 or LRAT or DGAT2 or RBP1 or RBP2.
- H2O + retinyl-ester -> 11-cis-retinol + H+ + fatty acid pool in the cytosol. HMR_6637 (EC 3.1.1.64), encoded by RPE65.
- 11-cis-retinol + palmitoyl-CoA <-> 11-cis-retinyl-palmitate + CoA in the cytosol. HMR_6671 (EC 2.3.1.75, 2.3.1.76, 2.3.1.135), encoded by AWAT1 or AWAT2 or DGAT1 or LRAT or DGAT2.
- 11-cis-retinal + H+ + NADPH <-> 11-cis-retinol + NADP+ in the cytosol. HMR_8709 (EC 1.1.1.105), encoded by SDR16C5 or RBP3 or LOC109254998 or ENSPPRG00000012314 or RDH16 or HSD17B6 or RLBP1 or RDH5.
- 11-cis-retinol <-> retinol in the cytosol. HMR_8711, no gene assigned.
- retinol -> anhydroretinol + H2O in the cytosol. HMR_6640 (EC 4.2.1.-), encoded by SCARF2 or RPP14. PMID 9581846.
- H+ + NADPH + O2 + retinol -> 4-hydroxyvitamin A1 + H2O + NADP+ in the cytosol. HMR_6641 (EC 1.14.-.-), encoded by CYP26B1. PMID 9581846.
- retinol -> 9-cis-retinol in the cytosol. HMR_6643, encoded by RBP1 or RBP2.
- retinol -> 13-cis-retinol in the cytosol. HMR_6645, encoded by RBP1 or RBP2.
- 13-cis-retinal + H+ + NADH <-> 13-cis-retinol + NAD+ in the cytosol. HMR_8710 (EC 1.1.1.315), encoded by RDH5.
- 9-cis-retinoate + NADPH + O2 -> 4-oxo-9-cis-retinoate + H+ + H2O + NADP+ in the cytosol. HMR_6664 (EC 1.14.-.-), encoded by CYP26B1. PMID 12091498, 10823918.
- 4-oxo-9-cis-retinoate + UDP-glucuronate <-> 4-oxo-9-cis-retinoyl-beta-glucuronide + UDP in the cytosol. HMR_6668 (EC 2.4.1.17), encoded by ENSPPRG00000001984 or LOC109264873 or ENSPPRG00000004855 or LOC109260106 or LOC109267707 or LOC109267657 or LOC109278177. PMID 8295481.
- 4-oxo-9-cis-retinoate + H+ + NADPH <-> 9-cis-4-oxo-13,14-dihydro-retinoate + NADP+ in the cytosol. HMR_6670 (EC 1.1.1.-), encoded by HSD17B11 or HTATIP2 or DHRS2 or SDR16C5 or SDR42E2 or MDH1B or RDH12 or HSD11B2 or HSD17B8 or RDH13 or HSD3B7 or SDR42E1 or HSD17B14 or SDR9C7 or BDH2 or CBR4 or CTBP1 or WWOX or ADH5 or RDH14 or HSD11B1L or RDH10. PMID 12117568.
- 9-cis-retinoate + UDP-glucuronate -> 9-cis-retinoyl-beta-D-glucuronide + UDP in the cytosol. HMR_6666 (EC 2.4.1.17), encoded by ENSPPRG00000001984 or LOC109264873 or ENSPPRG00000004855 or LOC109260106 or LOC109267707 or LOC109267657 or LOC109278177. PMID 8295481.
- 13-cis-retinal + H2O + NAD+ <-> 13-cis-retinoate + 2 H+ + NADH in the cytosol. HMR_6675 (EC 1.2.1.36), encoded by ALDH1A2 or ALDH1A1. PMID 10559215, 11007799.
- 13-cis-retinoate + UDP-glucuronate -> 13-cis-retinoyl-glucuronide + UDP in the cytosol. HMR_6679 (EC 2.4.1.17), encoded by ENSPPRG00000001984 or LOC109264873 or ENSPPRG00000004855 or LOC109260106 or LOC109267707 or LOC109267657 or LOC109278177. PMID 10702251.
- 13-cis-retinoate + H+ + NADPH + O2 -> 4-oxo-13-cis-retinoate + H2O + NADP+ in the cytosol. HMR_6681 (EC 1.14.-.-), encoded by CYP26B1. PMID 12091498, 10823918.
- 13-cis-retinoate + H+ + NADPH + O2 -> 5,6-epoxy-13-cis-retinoate + H2O + NADP+ in the cytosol. HMR_6683 (EC 1.14.-.-), encoded by CYP26B1. PMID 11221542.
- 5,6-epoxy-13-cis-retinoate + UDP-glucuronate -> rac-5,6-epoxy-retinoyl-beta-D-glucuronide + UDP in the cytosol. HMR_6685 (EC 2.4.1.17), encoded by ENSPPRG00000001984 or LOC109264873 or ENSPPRG00000004855 or LOC109260106 or LOC109267707 or LOC109267657 or LOC109278177. PMID 10702251.
- 13-cis-retinoate + H+ + NADPH + O2 -> 5,8-epoxy-13-cis-retinoate + H2O + NADP+ in the cytosol. HMR_6687 (EC 1.14.-.-), encoded by CYP26B1. PMID 11221542.
- 13-cis-retinal + H2O + NADP+ <-> 13-cis-retinoate + 2 H+ + NADPH in the cytosol. HMR_8699, no gene assigned.
- 2 13-cis-retinoate + O2 -> 2 13-cis-oxo-retinoate in the cytosol. HMR_8706, no gene assigned.
- 13-cis-retinal + H2O + NAD+ <-> 13-cis-retinoate + 2 H+ + NADH in the endoplasmic reticulum. HMR_6676 (EC 1.2.1.36), encoded by ALDH1A2 or ALDH1A1. PMID 10559215, 11007799.
- 13-cis-retinoate + UDP-glucuronate -> 13-cis-retinoyl-beta-D-glucuronide + UDP in the endoplasmic reticulum. HMR_6680 (EC 2.4.1.17), encoded by ENSPPRG00000001984 or LOC109264873 or ENSPPRG00000004855 or LOC109260106 or LOC109267707 or LOC109267657 or LOC109278177. PMID 10702251.
- 13-cis-retinoate + H+ + NADPH + O2 -> 4-oxo-13-cis-retinoate + H2O + NADP+ in the endoplasmic reticulum. HMR_6682 (EC 1.14.-.-), encoded by CYP26B1. PMID 12091498, 10823918.
- 13-cis-retinoate + H+ + NADPH + O2 -> 5,6-epoxy-13-cis-retinoate + H2O + NADP+ in the endoplasmic reticulum. HMR_6684 (EC 1.14.-.-), encoded by CYP26B1. PMID 11221542.
- 5,6-epoxy-13-cis-retinoate + UDP-glucuronate -> rac-5,6-epoxy-retinoyl-beta-D-glucuronide + UDP in the endoplasmic reticulum. HMR_6686 (EC 2.4.1.17), encoded by ENSPPRG00000001984 or LOC109264873 or ENSPPRG00000004855 or LOC109260106 or LOC109267707 or LOC109267657 or LOC109278177. PMID 10702251.
- 13-cis-retinal + H+ + NADPH + O2 -> 4-OH-13-cis-retinal + H2O + NADP+ in the cytosol. HMR_6677 (EC 1.14.-.-), encoded by CYP26A1. PMID 9647871.
- 13-cis-retinal + H+ + NADPH + O2 -> 4-OH-13-cis-retinal + H2O + NADP+ in the endoplasmic reticulum. HMR_6678 (EC 1.14.-.-), encoded by CYP26A1. PMID 9647871.
- A2PE-H2 + FAD <-> A2PE + FADH2 in the cytosol. HMR_6692, no gene assigned.
- A2PE + H2O <-> H+ + N-retinylidene-N-retinylethanolamine + phosphatidate-LD-PE pool in the cytosol. HMR_6693, no gene assigned.
- N-retinylidene-N-retinylethanolamine <-> iso-A2E(13-cis) in the cytosol. HMR_6694, no gene assigned. PMID 10852960, 11756445.
- N-retinylidene-N-retinylethanolamine <-> iso-A2E(11-cis) in the cytosol. HMR_6695, no gene assigned. PMID 11756445, 10852960.
- N-retinylidene-N-retinylethanolamine <-> iso-A2E(9-cis) in the cytosol. HMR_6697, no gene assigned. PMID 10852960, 11756445.
- N-retinylidene-N-retinylethanolamine <-> iso-A2E(9,13-di-cis) in the cytosol. HMR_6699, no gene assigned. PMID 11756445, 10852960.
- beta-carotene + O2 -> 2 retinal in the cytosol. HMR_8697 (EC 3.1.6.14), encoded by BCO1.